phytate degradation I

Organism: Amborella trichopoda
Source: AmborellaCyc enzyme list, placed on PMN pathways by enzyme name (computationally predicted pathway/genome database)

Reaction steps:
1. phytate + H2O => D-myo-inositol (1,2,3,5,6) pentakisphosphate + phosphate (EC 3.1.3.26; RXN-7241)
   enzyme: myo-inositol-hexakisphosphate 4-phosphohydrolase, encoded by V1.0_SCAFFOLD00020.125, V1.0_SCAFFOLD00087.55
2. D-myo-inositol (1,2,3,5,6) pentakisphosphate + H2O => D-myo-inositol (1,2,3,6) tetrakisphosphate + phosphate (RXN-7247)
   no enzyme is linked to this step in the database
3. D-myo-inositol (1,2,3,6) tetrakisphosphate + H2O => D-myo-inositol (1,2,3) trisphosphate + phosphate (RXN-7248)
   no enzyme is linked to this step in the database
4. D-myo-inositol (1,2,3) trisphosphate + H2O => D-myo-inositol (1,2) bisphosphate + phosphate (EC 3.1.3.62; RXN-7250)
   no enzyme is linked to this step in the database
5. D-myo-inositol (1,2,3,6) tetrakisphosphate + H2O => D-myo-inositol (1,2,6) trisphosphate + phosphate (RXN-7249)
   no enzyme is linked to this step in the database
   follows step 2
6. phytate + H2O => D-myo-inositol (1,2,4,5,6)-pentakisphosphate + phosphate (EC 3.1.3.8; RXN0-1001)
   enzyme: 3-phytase, encoded by V1.0_SCAFFOLD00007.11, V1.0_SCAFFOLD00007.13, V1.0_SCAFFOLD00119.117
7. D-myo-inositol (1,2,4,5,6)-pentakisphosphate + H2O => D-myo-inositol (1,2,5,6) tetrakisphosphate + phosphate (RXN-7243)
   no enzyme is linked to this step in the database
8. D-myo-inositol (1,2,3,5,6) pentakisphosphate + H2O => D-myo-inositol (1,2,5,6) tetrakisphosphate + phosphate (RXN-7242)
   no enzyme is linked to this step in the database
   follows step 1
9. D-myo-inositol (1,2,5,6) tetrakisphosphate + H2O => D-myo-inositol (1,2,6) trisphosphate + phosphate (RXN-7244)
   no enzyme is linked to this step in the database
   follows step 7
10. D-myo-inositol (1,2,6) trisphosphate + H2O => D-myo-inositol (1,2) bisphosphate + phosphate (RXN-7245)
   no enzyme is linked to this step in the database
   follows step 5
11. D-myo-inositol (1,2) bisphosphate + H2O => 1D-myo-inositol 1-monophosphate + phosphate (EC 3.1.3; RXN-7251)
   no enzyme is linked to this step in the database
   follows step 4
12. H2O + 1D-myo-inositol 1-monophosphate => myo-inositol + phosphate (EC 3.1.3.25; RXN0-5408)
   no enzyme is linked to this step in the database
13. D-myo-inositol (1,2) bisphosphate + H2O => 1D-myo-inositol 2-monophosphate + phosphate (EC 3.1.3.62; RXN-7246)
   no enzyme is linked to this step in the database
   follows step 4, 10
14. 1D-myo-inositol 2-monophosphate + H2O => myo-inositol + phosphate (EC 3.1.3.25; RXN-7253)
   no enzyme is linked to this step in the database

Genes (5): V1.0_SCAFFOLD00020.125, V1.0_SCAFFOLD00087.55, V1.0_SCAFFOLD00007.11, V1.0_SCAFFOLD00007.13, V1.0_SCAFFOLD00119.117

Identifier: PWY-4702
Pathway class: Phytate Degradation
Evidence in the reference record: experimental
References: PMID 10879469, 12405789

Summary (from the reference record of this pathway):
General Information: Phytate (phytic acid) is the most abundant myo-inositol phosphate (hexakisphosphate) in plant cells. Phytate serves as a storage form of myo-inositol, phosphate and mineral nutrients for utilization during seed germination and seedling growth. It is deposited within single-membrane storage organelles referred to as protein bodies and is usually present as mixed complexes with minerals (K+, Mg2+, Ca2+, Fe2+, Zn2+) known as phytin [PMID 11590064, 8744268]. Up to 80% of the total seed phosphorus is stored in phytin [PMID 15700415]. Although phytate is found in large quantities in seeds, it is also present in other plant tissues and organs such as pollen, roots, tuber and turions (for review see [PMID 14568069]). The potential of phytate to form very stable complexes with mineral and proteins confers upon this molecule its notorious antinutritional properties. Humans and monogastric animals lack the hydrolytic phytases in their digestive tract. Therefore, the high concentrations of phytate in food grains and its ability to chelate mineral cations compromise mineral absorption. Undigested phytate in animal waste also contributes to eutrophication and environmental phosphorus pollution [PMID 11590064, 11906835]. The degradation of phytate is achieved by a group of enzymes called phytases which have been mostly studied in microorganisms and plants. Phytases belong to a special class of phosphomonoesterases and are capable of initiating the stepwise release of phosphate from phytate. Phytases are used to reduce the level of phosphate pollution in areas of intensive animal production. Addition of adequate amounts of microbial phytases in animal feed improves the utilization of phosphate from phytate, allowing for a reduction in inorganic phosphate supplementation in the diets for simple-stomached animals. As a result, the fecal phosphate excretion of these animals may be reduced by up to 50%. Finally, phytases can improve the nutritional value of plant-based foods (especially grains) by increasing the availability of the minerals chelated in phytin. This Pathway in Plants: The degradation of phytate into myo-inositol phosphate intermediates and, finally, myo-inositol, is performed by phytases which catalyze the removal of all the phosphate residues of the phytate molecule in a sequential order. Each myo-inositol intermediate is released from the enzyme and may become a substrate for further hydrolysis [PMID 12405789]. To date two main types of phytases have been described: 3-phytases (myo-inositol hexakisphosphate 3-phosphorylase, EC 3.1.3.8) and 4-phytases (myo-inositol hexakisphosphate 6-phosphorylase, EC 3.1.3.26), which lead to the production of Ins(1,2,4,5,6)P5 and Ins(1,2,3,5,6)P5, respectively, from phytate. The main phytate degradation route elucidated in legumes, cereals, Saccharomyces cerevisiae and Pseudomonas, then, goes from the conversion of either of these two compounds to Ins(1,2,5,6)P4, Ins(1,2,6)P3 and Ins(1,2)P2 [PMID 12405789]. A minor route proceeds through the dephosphorylation of Ins(1,2,3,5,6)P5 to Ins(1,2,3,6)P4. This minor branch results from lesser activities from the same enzymes involved in the catalysis of the reaction of the main branch, rather than that of the activity of a different set of enzymes [PMID 12405789, 10879469]. Note on Inositol Phosphates: Inositol phosphates containing the (1,2,3)-trisphosphate cluster are iron-binding antioxidants [PMID 9034232], and Ins(1,2,3,6)P4 has a structure that is moderately effective in opening calcium channels [PMID 9160166, 8141257]. In addition, Ins(1,2,6)P3 has anti-inflammatory and antisecretory properties.
